Pathway: Bladder cancer - Talpa occidentalis (Iberian mole)
KEGG pathway tod05219
Organism: Talpa occidentalis (Iberian mole) (Eukaryotes > Animals > Mammals > Eulipotyphla)
Genes are placed on KEGG's reference pathway by orthology. The organism may not use every step.
Class: Human Diseases > Cancer: specific types

[Interactions and regulation (reference wiring, genes placed by orthology)]
  HRAS activates BRAF/RAF1/ARAF.
  BRAF/RAF1/ARAF activates MAP2K1/MAP2K2 by phosphorylation.
  MAP2K1/MAP2K2 activates MAPK1/MAPK3 by phosphorylation.
  MAPK1/MAPK3 activates RPS6KA5 by phosphorylation.
  FGFR3 acts indirectly on HRAS/KRAS/NRAS.
  HRAS/KRAS/NRAS activates BRAF/RAF1/ARAF.
  RASSF1 has lost its interaction with HRAS/KRAS/NRAS.
  DAPK1/DAPK2/DAPK3 has lost its interaction with MAPK1/MAPK3.
  119231948 [CDKN2A] has lost its interaction with MDM2.
  MDM2 inhibits TP53.
  CDKN1A has lost its interaction with the complex of CDK4 + CCND1/119246910 [CCND1].
  The complex of CDK4 + CCND1/119246910 [CCND1] phosphorylates RB1.
  119231948 [CDKN2A] has lost its interaction with the complex of CDK4 + CCND1/119246910 [CCND1].
  E2F1/E2F2/E2F3 dissociates from RB1.
  EGF activates ERBB2 and EGFR.

[Genes]
  TYMP (119248158): thymidine phosphorylase [K00758; EC 2.4.2.4]
  MMP1 (119240913): interstitial collagenase [K01388; EC 3.4.24.7]
  MMP2 (119248904): 72 kDa type IV collagenase [K01398; EC 3.4.24.24]
  119237691: matrix metalloproteinase-9-like [K01403; EC 3.4.24.35]
  MMP9 (119254508): matrix metalloproteinase-9 [K01403; EC 3.4.24.35]
  CDK4 (119248102): cyclin-dependent kinase 4 [K02089; EC 2.7.11.22]
  HRAS (119249824): GTPase HRas isoform X1 [K02833]
  EGF (119243624): pro-epidermal growth factor isoform X1 [K04357]
  EGFR (119231744): epidermal growth factor receptor isoform X1 [K04361; EC 2.7.10.1]
  BRAF (119247810): serine/threonine-protein kinase B-raf isoform X1 [K04365; EC 2.7.11.1]
  RAF1 (119255730): RAF proto-oncogene serine/threonine-protein kinase isoform X1 [K04366; EC 2.7.11.1]
  MAP2K1 (119238768): dual specificity mitogen-activated protein kinase kinase 1 isoform X1 [K04368; EC 2.7.12.2]
  MAP2K2 (119240577): dual specificity mitogen-activated protein kinase kinase 2 [K04369; EC 2.7.12.2]
  MAPK1 (119234388): mitogen-activated protein kinase 1 [K04371; EC 2.7.11.24]
  MAPK3 (119241775): LOW QUALITY PROTEIN: mitogen-activated protein kinase 3 [K04371; EC 2.7.11.24]
  MYC (119238040): LOW QUALITY PROTEIN: myc proto-oncogene protein [K04377]
  RPS6KA5 (119239282): ribosomal protein S6 kinase alpha-5 isoform X1 [K04445; EC 2.7.11.1]
  TP53 (119230677): cellular tumor antigen p53 [K04451]
  119246910: G1/S-specific cyclin-D1 [K04503]
  CCND1 (119249876): G1/S-specific cyclin-D1 [K04503]
  ERBB2 (119230565): LOW QUALITY PROTEIN: receptor tyrosine-protein kinase erbB-2 [K05083; EC 2.7.10.1]
  FGFR3 (119260900): LOW QUALITY PROTEIN: fibroblast growth factor receptor 3 [K05094; EC 2.7.10.1]
  VEGFA (119252508): vascular endothelial growth factor A isoform X1 [K05448]
  CDH1 (119248990): cadherin 1, type 1, E-cadherin [K05689]
  SRC (119233001): proto-oncogene tyrosine-protein kinase Src [K05704; EC 2.7.10.2]
  RB1 (119258908): retinoblastoma-associated protein isoform X1 [K06618]
  E2F3 (119251678): transcription factor E2F3 [K06620]
  119231948: cyclin-dependent kinase inhibitor 2A [K06621]
  CDKN1A (119252397): cyclin-dependent kinase inhibitor 1 [K06625]
  MDM2 (119247528): E3 ubiquitin-protein ligase Mdm2 isoform X1 [K06643; EC 2.3.2.27]
  KRAS (119247626): GTPase KRas isoform X1 [K07827]
  NRAS (119236713): GTPase NRas [K07828]
  HBEGF (119243399): heparin-binding EGF-like growth factor [K08523]
  DAPK1 (119230376): death-associated protein kinase 1 isoform X3 [K08803; EC 2.7.11.1]
  DAPK2 (119238715): death-associated protein kinase 2 isoform X1 [K08803; EC 2.7.11.1]
  DAPK3 (119240573): death-associated protein kinase 3 isoform X1 [K08803; EC 2.7.11.1]
  ARAF (119246187): serine/threonine-protein kinase A-Raf [K08845; EC 2.7.11.1]
  E2F2 (119235422): transcription factor E2F2 isoform X1 [K09389]
  RASSF1 (119260588): Ras association domain-containing protein 1 [K09850]
  CXCL8 (119261091): interleukin-8 [K10030]
  THBS1 (119238471): thrombospondin-1 [K16857]
  E2F1 (119234016): transcription factor E2F1 isoform X1 [K17454]
  UPK3A (119248228): uroplakin-3a [K19520]
